Organism: Schrenkiella parvula
Source: MapMan bin assignment (PLAZA 5.0)

Genes assigned to this bin (3):
- Sp5g12010
- Sp7g02580
- Sp3g17480

MapMan bin: Multi-process regulation > phosphatidylinositol and inositol phosphate system > degradation > phosphoinositide 3-phosphatase (PTEN)
Identifier: 27.5.2.5
Parent bin: Multi-process regulation > phosphatidylinositol and inositol phosphate system > degradation
